A KEGG organism pathway
Organism: Onychostruthus taczanowskii (white-rumped snowfinch) (Eukaryotes > Animals > Birds > Passeriformes)
Projected from a reference pathway through KEGG orthologs, so not all of it need apply to this organism.

## Reaction sequence 1 (genes listed for only part of it)
Step 1: UDP-N-acetyl-alpha-D-glucosamine => N-Acetyl-D-mannosamine. UDP-N-acetyl-alpha-D-glucosamine + H2O <=> N-Acetyl-D-mannosamine + UDP (R00414, EC 3.2.1.183). Catalysed by bifunctional UDP-N-acetylglucosamine 2-epimerase / N-acetylmannosamine kinase: GNE (121334700).
Step 2: N-Acetyl-D-mannosamine => N-Acetyl-D-mannosamine 6-phosphate. ATP + N-Acetyl-D-mannosamine <=> ADP + N-Acetyl-D-mannosamine 6-phosphate (R02705, EC 2.7.1.60). Catalysed by bifunctional UDP-N-acetylglucosamine 2-epimerase / N-acetylmannosamine kinase: GNE.
Step 3: N-Acetyl-D-mannosamine 6-phosphate <=> N-Acetylneuraminate 9-phosphate. N-Acetylneuraminate 9-phosphate + Orthophosphate <=> N-Acetyl-D-mannosamine 6-phosphate + Phosphoenolpyruvate + H2O (R04435, EC 2.5.1.56, 2.5.1.57). Catalysed by sialic acid synthase: NANS (121334701).
Step 4: N-Acetylneuraminate 9-phosphate => N-Acetylneuraminate. N-Acetylneuraminate 9-phosphate + H2O <=> N-Acetylneuraminate + Orthophosphate (R01805, EC 3.1.3.29). Catalysed by N-acylneuraminate-9-phosphatase: NANP (121335882).
Step 5: N-Acetylneuraminate <=> CMP-N-acetylneuraminate. CTP + N-Acetylneuraminate <=> Diphosphate + CMP-N-acetylneuraminate (R01117, EC 2.7.7.43). Catalysed by N-acylneuraminate/3-deoxy-D-glycero-D-galacto-nononate cytidylyltransferase: CMAS (121332067).
Step 6: CMP-N-acetylneuraminate => CMP-N-glycoloylneuraminate. Reaction R01115. No gene is listed for this step.

## Reaction sequence 2
Step 1: GDP-mannose => GDP-4-dehydro-6-deoxy-D-mannose. GDP-mannose <=> GDP-4-dehydro-6-deoxy-D-mannose + H2O (R00888, EC 4.2.1.47). Catalysed by GDPmannose 4,6-dehydratase: GMDS (121340440).
Step 2: GDP-4-dehydro-6-deoxy-D-mannose => GDP-L-fucose. GDP-L-fucose + NADP+ <=> GDP-4-dehydro-6-deoxy-D-mannose + NADPH + H+ (R05692, EC 1.1.1.271). Catalysed by GDP-L-fucose synthase: GFUS (121333378).

## Further reactions
- UDP-glucose => UDP-glucuronate. UDP-glucose + H2O + 2 NAD+ <=> UDP-glucuronate + 2 NADH + 2 H+ (R00286, EC 1.1.1.22). Catalysed by UDPglucose 6-dehydrogenase: UGDH (121335210).
- dTDP-glucose => dTDP-4-oxo-6-deoxy-D-glucose. dTDP-glucose <=> dTDP-4-oxo-6-deoxy-D-glucose + H2O (R06513, EC 4.2.1.46). Catalysed by dTDP-glucose 4,6-dehydratase: TGDS (121345979).
- D-Mannose 6-phosphate => 3-Deoxy-D-glycero-D-galacto-non-2-ulopyranosonate 9-phosphate. Phosphoenolpyruvate + D-Mannose 6-phosphate + H2O <=> 3-Deoxy-D-glycero-D-galacto-non-2-ulopyranosonate 9-phosphate + Orthophosphate (R11439, EC 2.5.1.132). Catalysed by sialic acid synthase: NANS.
- 3-Deoxy-D-glycero-D-galacto-non-2-ulopyranosonate => CMP-3-deoxy-D-glycero-D-galacto-non-2-ulopyranosonate. CTP + 3-Deoxy-D-glycero-D-galacto-non-2-ulopyranosonate <=> Diphosphate + CMP-3-deoxy-D-glycero-D-galacto-non-2-ulopyranosonate (R11441, EC 2.7.7.92). Catalysed by N-acylneuraminate/3-deoxy-D-glycero-D-galacto-nononate cytidylyltransferase: CMAS.
- D-Mannose 1-phosphate <=> GDP-mannose. GTP + D-Mannose 1-phosphate <=> Diphosphate + GDP-mannose (R00885, EC 2.7.7.13). Catalysed by mannose-1-phosphate guanylyltransferase: GMPPA (121335290), GMPPB (121347198).
- N-Glycoloyl-neuraminate <=> CMP-N-glycoloylneuraminate. CTP + N-Glycoloyl-neuraminate <=> Diphosphate + CMP-N-glycoloylneuraminate (R04215, EC 2.7.7.43). Catalysed by N-acylneuraminate/3-deoxy-D-glycero-D-galacto-nononate cytidylyltransferase: CMAS.
- Ferricytochrome b5 => Ferrocytochrome b5. NADH + 2 Ferricytochrome b5 <=> NAD+ + 2 Ferrocytochrome b5 + H+ (R00100, EC 1.6.2.2). Catalysed by cytochrome-b5 reductase: 121332073, 121340022, CYB5R5 (121345028), 121345923.
- N-Acetylneuraminate => N-Acetyl-D-mannosamine. N-Acetylneuraminate <=> N-Acetyl-D-mannosamine + Pyruvate (R01811, EC 4.1.3.3). Catalysed by N-acetylneuraminate lyase: NPL (121344601).
- D-Glucose 1-phosphate <=> UDP-glucose. UTP + D-Glucose 1-phosphate <=> Diphosphate + UDP-glucose (R00289, EC 2.7.7.9). Catalysed by UTP--glucose-1-phosphate uridylyltransferase: UGP2 (121335908).
- N-Acetyl-alpha-D-glucosamine 1-phosphate => UDP-N-acetyl-alpha-D-glucosamine. UTP + N-Acetyl-alpha-D-glucosamine 1-phosphate <=> Diphosphate + UDP-N-acetyl-alpha-D-glucosamine (R00416, EC 2.7.7.23). Catalysed by UDP-N-acetylglucosamine/UDP-N-acetylgalactosamine diphosphorylase: UAP1L1 (121337026), UAP1 (121344321).

The pathway described above: O-Antigen nucleotide sugar biosynthesis - Onychostruthus taczanowskii (white-rumped snowfinch)
KEGG pathway otc00541
Class: Metabolism > Glycan biosynthesis and metabolism

## Modules complete in this genome
- CMP-Neu5Ac/Neu5Gc biosynthesis, animals, UDP-GlcNAc => CMP-Neu5Ac => CMP-Neu5Gc (M00955)
- GDP-L-Fuc biosynthesis, GDP-Man => GDP-L-Fuc (M01016)
